Homologous recombination - Dietzia kunjamensis
KEGG pathway dkn03440
Organism: Dietzia kunjamensis (Prokaryotes > Bacteria > Actinomycetota > Dietzia)
Projected from a reference pathway through KEGG orthologs, so not all of it need apply to this organism.
Class: Genetic Information Processing > Replication and repair

Homologous recombination (HR) is essential for the accurate repair of DNA double-strand breaks (DSBs), potentially lethal lesions. HR takes place in the late S-G2 phase of the cell cycle and involves the generation of a single-stranded region of DNA, followed by strand invasion, formation of a Holliday junction, DNA synthesis using the intact strand as a template, branch migration and resolution. It is investigated that RecA/Rad51 family proteins play a central role. The breast cancer susceptibility protein Brca2 and the RecQ helicase BLM (Bloom syndrome mutated) are tumor suppressors that maintain genome integrity, at least in part, through HR.

Genes
NHB83_16870: single-stranded DNA-binding protein [K03111]
recF (NHB83_00015): DNA replication/repair protein RecF [K03629]
recO (NHB83_05520): DNA repair protein RecO [K03584]
recA (NHB83_08425): recombinase RecA [K03553]
polA (NHB83_06680): DNA polymerase I [K02335; EC 2.7.7.7]
ruvA (NHB83_08110): Holliday junction branch migration protein RuvA [K03550]
ruvB (NHB83_08105): Holliday junction branch migration DNA helicase RuvB [K03551; EC 5.6.2.4]
NHB83_08115: crossover junction endodeoxyribonuclease RuvC [K01159; EC 3.1.21.10]
recG (NHB83_08845): ATP-dependent DNA helicase RecG [K03655; EC 5.6.2.4]
dnaE (NHB83_06320): DNA polymerase III subunit alpha [K02337; EC 2.7.7.7]
dnaN (NHB83_00010): DNA polymerase III subunit beta [K02338; EC 2.7.7.7]
NHB83_01825: DNA polymerase III subunit gamma and tau [K02343; EC 2.7.7.7]
NHB83_05430: DNA polymerase III subunit delta [K02340; EC 2.7.7.7]
NHB83_02410: DNA polymerase III subunit delta' [K02341; EC 2.7.7.7]
NHB83_01855: exonuclease domain-containing protein [K02342; EC 2.7.7.7]
NHB83_06075: DEDD exonuclease domain-containing protein [K02342; EC 2.7.7.7]
NHB83_08975: exonuclease domain-containing protein [K02342; EC 2.7.7.7]
NHB83_09090: exonuclease domain-containing protein [K02342; EC 2.7.7.7]
NHB83_07915: primosomal protein N' [K04066; EC 5.6.2.4]
